Organism: Lolium perenne
Source: MapMan bin assignment (PLAZA 5.0)

Genes assigned to this bin (8):
V3.Lp_chr2_0G15930, V3.Lp_chr2_0G15936, V3.Lp_chr2_0G3022, V3.Lp_chr2_0G7416, V3.Lp_chr2_0G912, V3.Lp_chr2_0G922, V3.Lp_chr4_0G28658, V3.Lp_chr6_0G20834

MapMan bin: Lipid metabolism > phytosterol biosynthesis > phytosterol esterification > acyl-CoA:cholesterol acyltransferase
Identifier: 5.5.4.2
Parent bin: Lipid metabolism > phytosterol biosynthesis > phytosterol esterification
